L-leucine biosynthesis in Mycolicibacterium neoaurum VKM Ac-1815D

Class: Amino-acid biosynthesis. Proteins placed by automatic annotation (unreviewed entries).

Sub-pathway: L-leucine from 3-methyl-2-oxobutanoate
Step 1 of 4: 2-isopropylmalate synthase (EC 2.3.3.13). Genes: leuA (D174_13965, V5XD76), leuA (D174_25680, V5XIP3)
  3-methyl-2-oxobutanoate + acetyl-CoA + H2O = (2S)-2-isopropylmalate + CoA + H(+) [RHEA:21524]
Step 2 of 4: 3-isopropylmalate dehydratase (EC 4.2.1.33). Genes: leuC (D174_10700, V5XB10), leuD (D174_10705, V5XC84)
  (2R,3S)-3-isopropylmalate = (2S)-2-isopropylmalate [RHEA:32287]
Step 3 of 4: 3-isopropylmalate dehydrogenase (EC 1.1.1.85). Genes: leuB (D174_10640, V5XAZ7)
  (2R,3S)-3-isopropylmalate + NAD(+) = 4-methyl-2-oxopentanoate + CO2 + NADH [RHEA:32271]
Step 4 of 4: branched-chain-amino-acid transaminase (EC 2.6.1.42). Genes: D174_18040 (V5XEA8)
  L-isoleucine + 2-oxoglutarate = (S)-3-methyl-2-oxopentanoate + L-glutamate [RHEA:24801]
  L-valine + 2-oxoglutarate = 3-methyl-2-oxobutanoate + L-glutamate [RHEA:24813]
  L-leucine + 2-oxoglutarate = 4-methyl-2-oxopentanoate + L-glutamate [RHEA:18321]
